Naphthalene degradation - Pectobacterium araliae
KEGG pathway parl00626
Organism: Pectobacterium araliae (Prokaryotes > Bacteria > Enterobacteria > Pectobacterium)
Projected from a reference pathway through KEGG orthologs, so not all of it need apply to this organism.
Only part of this genome's gene assignments is listed here.
Class: Metabolism > Xenobiotics biodegradation and metabolism

[Reactions]
1-Hydroxymethylnaphthalene => 1-Naphthaldehyde. 1-Hydroxymethylnaphthalene + NAD+ <=> 1-Naphthaldehyde + NADH + H+ (R06917, EC 1.1.1.1). Catalysed by S-(hydroxymethyl)glutathione dehydrogenase / alcohol dehydrogenase: PEC302110_16610; acetaldehyde dehydrogenase / alcohol dehydrogenase: adhE (PEC302110_19740).
(2-Naphthyl)methanol => 2-Naphthaldehyde. (2-Naphthyl)methanol + NAD+ <=> 2-Naphthaldehyde + NADH + H+ (R06927, EC 1.1.1.1). Catalysed by S-(hydroxymethyl)glutathione dehydrogenase / alcohol dehydrogenase: PEC302110_16610; acetaldehyde dehydrogenase / alcohol dehydrogenase: adhE.
